Lipoprotein biosynthesis (signal peptide cleavage) in Legionella maceachernii

Class: Protein modification. Proteins placed by automatic annotation (unreviewed entries).

Other members. Genes: lspA (Lmac_1796, A0A0W0W194)
